# Amino sugar and nucleotide sugar metabolism - Candidatus Blochmanniella pennsylvanica
KEGG pathway bpn00520
Organism: Candidatus Blochmanniella pennsylvanica (Prokaryotes > Bacteria > Enterobacteria > Blochmanniella)
Projected from a reference pathway through KEGG orthologs, so not all of it need apply to this organism.
Class: Metabolism > Glycan biosynthesis and metabolism

## UDP-MurNAc biosynthesis, Fru-6P => UDP-MurNAc (module M00995, partly present)
Step 1: D-Fructose 6-phosphate => D-Glucosamine 6-phosphate. Reaction R00768. No gene is listed for this step.
Step 2: D-Glucosamine 6-phosphate <=> alpha-D-Glucosamine 1-phosphate. alpha-D-Glucosamine 1-phosphate <=> D-Glucosamine 6-phosphate (R02060, EC 5.4.2.10). Catalysed by phosphoglucosamine mutase: mrsA (BPEN_103).
Step 3: alpha-D-Glucosamine 1-phosphate => N-Acetyl-alpha-D-glucosamine 1-phosphate. Acetyl-CoA + alpha-D-Glucosamine 1-phosphate <=> CoA + N-Acetyl-alpha-D-glucosamine 1-phosphate (R05332, EC 2.3.1.157). Catalysed by bifunctional UDP-N-acetylglucosamine pyrophosphorylase / glucosamine-1-phosphate N-acetyltransferase: glmU (BPEN_010).
Step 4: N-Acetyl-alpha-D-glucosamine 1-phosphate => UDP-N-acetyl-alpha-D-glucosamine. UTP + N-Acetyl-alpha-D-glucosamine 1-phosphate <=> Diphosphate + UDP-N-acetyl-alpha-D-glucosamine (R00416, EC 2.7.7.23). Catalysed by bifunctional UDP-N-acetylglucosamine pyrophosphorylase / glucosamine-1-phosphate N-acetyltransferase: glmU.
Step 5: UDP-N-acetyl-alpha-D-glucosamine => UDP-N-acetyl-3-(1-carboxyvinyl)-D-glucosamine. Phosphoenolpyruvate + UDP-N-acetyl-alpha-D-glucosamine <=> UDP-N-acetyl-3-(1-carboxyvinyl)-D-glucosamine + Orthophosphate (R00660, EC 2.5.1.7). Catalysed by UDP-N-acetylglucosamine 1-carboxyvinyltransferase: murA (BPEN_047).
Step 6: UDP-N-acetyl-3-(1-carboxyvinyl)-D-glucosamine => UDP-N-acetylmuramate. UDP-N-acetylmuramate + NAD+ <=> UDP-N-acetyl-3-(1-carboxyvinyl)-D-glucosamine + NADH + H+ (R03191, EC 1.3.1.98). Catalysed by UDP-N-acetylmuramate dehydrogenase: murB (BPEN_189). Alternatively: UDP-N-acetylmuramate + NADP+ <=> UDP-N-acetyl-3-(1-carboxyvinyl)-D-glucosamine + NADPH + H+ (R03192, EC 1.3.1.98). Catalysed by UDP-N-acetylmuramate dehydrogenase: murB.

## Further reactions
alpha-D-Glucose 6-phosphate <=> D-Glucose 1-phosphate. D-Glucose 1-phosphate <=> alpha-D-Glucose 6-phosphate (R00959, EC 5.4.2.2). Catalysed by phosphoglucomutase: pgm (BPEN_335).
D-Glucosamine 6-phosphate => D-Fructose 6-phosphate. D-Glucosamine 6-phosphate + H2O <=> D-Fructose 6-phosphate + Ammonia (R00765, EC 3.5.99.6). Catalysed by glucosamine-6-phosphate deaminase: nagB (BPEN_331).
N-Acetyl-D-glucosamine 6-phosphate => D-Glucosamine 6-phosphate. N-Acetyl-D-glucosamine 6-phosphate + H2O <=> D-Glucosamine 6-phosphate + Acetate (R02059, EC 3.5.1.25). Catalysed by N-acetylglucosamine-6-phosphate deacetylase: nagA (BPEN_330).
alpha-D-Glucose 6-phosphate <=> beta-D-Fructose 6-phosphate (R02740, EC 5.3.1.9). Catalysed by glucose-6-phosphate isomerase: pgi (BPEN_656).
alpha-D-Glucose 6-phosphate <=> D-Fructose 6-phosphate (R13199, EC 5.3.1.9). Catalysed by glucose-6-phosphate isomerase: pgi.
D-Mannose => D-Mannose 6-phosphate. Protein N(pi)-phospho-L-histidine + D-Mannose <=> Protein histidine + D-Mannose 6-phosphate (R02630, EC 2.7.1.191). Catalysed by mannose PTS system EIIAB component: manX (BPEN_459); mannose PTS system EIIC component: manY (BPEN_460); mannose PTS system EIID component: manZ (BPEN_461).
